# Phototransduction - fly - Pieris rapae (cabbage white)
KEGG pathway prap04745
Organism: Pieris rapae (cabbage white) (Eukaryotes > Animals > Insects > Lepidoptera)
The steps and any description are KEGG's general ones. This genome's genes are matched to them by orthology.
Class: Organismal Systems > Sensory system

Interactions and regulation (reference wiring, genes placed by orthology)
- Eip63F-1 group (Eip63F-1, 110998129 [CALM], 110997658 [CALM], 111004123 [CALM], 111002115 [CALM], 110996146 [CALM]) binds ninaC/110994931 [MYO3].
- ninaC/110994931 [MYO3] binds 110993588 [ACTB_G1]/110993589 [ACTB_G1].
- Arr2 binds ninaC/110994931 [MYO3].
- Galphaq/Gbeta76C/Ggamma30A activates Plc21C/norpA.
- Plc21C/norpA activates Diacylglycerol and D-myo-Inositol 1,4,5-trisphosphate.
- Diacylglycerol activates Pkc53E.
- Pkc53E activates trp/110998365 [TRPC4] by phosphorylation.
- D-myo-Inositol 1,4,5-trisphosphate activates Itpr.
- CaMKII inhibits Arr2 by phosphorylation.
- Arachidonate activates trp/110998365 [TRPC4].
- Calcium cation activates Pkc53E.
- Calcium cation binds Eip63F-1 group.
- Arr2 changes state to Arr2.
- Calcium cation acts indirectly on trp/110998365 [TRPC4].

Genes
- Galphaq (110998195): guanine nucleotide-binding protein G(q) subunit alpha isoform X1 [K04634]
- Gbeta76C (110995621): guanine nucleotide-binding protein subunit beta-2 [K07972]
- Ggamma30A (111001859): guanine nucleotide-binding protein subunit gamma-e [K04547]
- Plc21C (111001439): 1-phosphatidylinositol 4,5-bisphosphate phosphodiesterase classes I and II [K05858; EC 3.1.4.11]
- norpA (110991655): 1-phosphatidylinositol 4,5-bisphosphate phosphodiesterase isoform X2 [K05858; EC 3.1.4.11]
- trp (110993116): transient receptor potential protein isoform X1 [K04967]
- 110998365: transient receptor potential-gamma protein [K04967]
- trpl (110993113): transient-receptor-potential-like protein isoform X1 [K13803]
- Pkc53E (110992968): protein kinase C, brain isozyme isoform X1 [K02677; EC 2.7.11.13]
- 110998129: uncharacterized protein LOC110998129 [K02183]
- Eip63F-1 (110992378): calcium-binding protein E63-1 isoform X1 [K02183]
- 110997658: calmodulin isoform X1 [K02183]
- 111004123: calmodulin-A isoform X5 [K02183]
- 111002115: myosin light chain 1, skeletal muscle isoform [K02183]
- 110996146: calmodulin-like protein 4 [K02183]
- ninaC (110994240): neither inactivation nor afterpotential protein C isoform X1 [K08834; EC 2.7.11.1]
- 110994931: myosin-IIIb isoform X3 [K08834; EC 2.7.11.1]
- 110993588: actin, cytoplasmic A3a [K05692]
- 110993589: actin-5C [K05692]
- Arr2 (110991952): arrestin homolog [K13805]
- Itpr (110993872): inositol 1,4,5-trisphosphate receptor isoform X2 [K04958]
- Gprk1 (110992337): G protein-coupled receptor kinase 1 isoform X1 [K00910; EC 2.7.11.15]
- CaMKII (110999070): calcium/calmodulin-dependent protein kinase type II alpha chain [K04515; EC 2.7.11.17]
- inaE (110991584): diacylglycerol lipase-beta isoform X3 [K13806; EC 3.1.1.116]
- rdgC (111001984): serine/threonine-protein phosphatase rdgC [K13807; EC 3.1.3.16]
